One subsystem of 2819369.3 (emmamglass/ProbioticsAndWomensHealth), a genome-scale metabolic model of Capnocytophaga bilenii: 3 reactions and 4 genes.
The model file names no subsystems; reactions are grouped by the subsystem or pathway that their identifiers have in BiGG, VMH, KEGG or MetaCyc, so a group may be only a fragment of its pathway.
Gene identifiers with a prefix, such as achr:C2U31_11105, appear to be sequence matches in KEGG and can belong to other species.

1. Acetate Kinase (Ec:2.7.2.1), EC 2.7.2.15
   Acetate + ATP ⇌ Acetylphosphate + ADP  (cytosol)
   Genes: achr:C2U31_11105 or capn:CBG49_09770

2. Acetyl-Coa:Phosphate Acetyltransferase, EC 2.3.1.8
   Phosphate + Acetyl-CoA ⇌ CoA + Acetylphosphate  (cytosol)
   Genes: col:AM608_01865

3. (5-L-Glutamyl)-Peptide:Taurine 5-Glutamyltransferase, EC 2.3.2.2
   Taurine + (5-L-Glutamyl)-peptide ⇌ 5-Glutamyl-taurine + Peptide  (cytosol)
   Genes: cgh:CGC50_04610

Subsystem: Taurine and hypotaurine metabolism